Fatty acid beta-oxidation in Sinorhizobium americanum

Class: Lipid metabolism. Proteins placed by automatic annotation (unreviewed entries).

Member: 3-hydroxyacyl-CoA dehydrogenase (EC 1.1.1.35). Genes: fadB (SAMCFNEI73_Ch0525, A0A1L3LIC3), SAMCFNEI73_Ch2908 (A0A1L3LQ27)
  a (3S)-3-hydroxyacyl-CoA + NAD(+) = a 3-oxoacyl-CoA + NADH + H(+) [RHEA:22432]
